L-lysine degradation via saccharopine pathway in Paraburkholderia eburnea

Class: Amino-acid degradation. Proteins placed by automatic annotation (unreviewed entries).

Sub-pathway: glutaryl-CoA from L-lysine
Step 6 of 6: dihydrolipoyllysine-residue succinyltransferase (EC 2.3.1.61). Genes: B0G62_1116 (A0A2S4M3Q5)
  N(6)-[(R)-dihydrolipoyl]-L-lysyl-[protein] + succinyl-CoA = N(6)-[(R)-S(8)-succinyldihydrolipoyl]-L-lysyl-[protein] + CoA [RHEA:15213]
